A KEGG organism pathway
Organism: Microbacterium jiangjiandongii (Prokaryotes > Bacteria > Actinomycetota > Microbacterium)
The steps and any description are KEGG's general ones. This genome's genes are matched to them by orthology.
Only part of this genome's gene assignments is listed here.

## Genes
- glyA (QNO14_02845): glycine hydroxymethyltransferase [K00600; EC 2.1.2.1]

Name of this pathway: Folate transport and metabolism - Microbacterium jiangjiandongii
KEGG pathway mji04981
Class: Organismal Systems > Digestive system
